N-acetylmuramate degradation in Spirosoma oryzae

Class: Amino-sugar metabolism. Proteins placed by automatic annotation (unreviewed entries).

Member: N-acetylmuramic acid 6-phosphate etherase (EC 4.2.1.126). Genes: murQ (CLV58_112154, A0A2T0ST58)
  N-acetyl-D-muramate 6-phosphate + H2O = N-acetyl-D-glucosamine 6-phosphate + (R)-lactate [RHEA:26410]
